Organism: Actinokineospora alba. Proteins placed by automatic annotation (unreviewed entries).

Sub-pathway: UDP-N-acetyl-alpha-D-glucosamine from N-acetyl-alpha-D-glucosamine 1-phosphate
Step 1 of 1: UDP-N-acetylglucosamine diphosphorylase (EC 2.7.7.23); glucosamine-1-phosphate N-acetyltransferase (EC 2.3.1.157). Genes: glmU (SAMN05192558_108205, A0A1H0S148)
  N-acetyl-alpha-D-glucosamine 1-phosphate + UTP + H(+) = UDP-N-acetyl-alpha-D-glucosamine + diphosphate [RHEA:13509]
  alpha-D-glucosamine 1-phosphate + acetyl-CoA = N-acetyl-alpha-D-glucosamine 1-phosphate + CoA + H(+) [RHEA:13725]

Pathway: UDP-N-acetyl-alpha-D-glucosamine biosynthesis (nucleotide-sugar biosynthesis) in Actinokineospora alba.
